Carbapenem biosynthesis - Candidatus Nitrotoga arctica
KEGG pathway narc00332
Organism: Candidatus Nitrotoga arctica (Prokaryotes > Bacteria > Betaproteobacteria > Nitrotoga)
Genes are placed on KEGG's reference pathway by orthology. The organism may not use every step.
Class: Metabolism > Biosynthesis of other secondary metabolites

[Reactions]
* L-Glutamate => L-Glutamyl 5-phosphate. ATP + L-Glutamate <=> ADP + L-Glutamyl 5-phosphate (R00239, EC 2.7.2.11). Catalysed by glutamate 5-kinase: proB (NTG6680_0616).
* L-Glutamyl 5-phosphate => L-Glutamate 5-semialdehyde. L-Glutamate 5-semialdehyde + Orthophosphate + NADP+ <=> L-Glutamyl 5-phosphate + NADPH + H+ (R03313, EC 1.2.1.41). Catalysed by glutamate-5-semialdehyde dehydrogenase: proA (NTG6680_2693).
